LPS lipid A biosynthesis in Empedobacter falsenii

Class: Bacterial outer membrane biogenesis. Proteins placed by automatic annotation (unreviewed entries).

Member: UDP-3-O-(3-hydroxymyristoyl)glucosamine N-acyltransferase (EC 2.3.1.191). Genes: lpxD (FH779_10705, A0A7H9DTY3)
  a UDP-3-O-[(3R)-3-hydroxyacyl]-alpha-D-glucosamine + a (3R)-hydroxyacyl-[ACP] = a UDP-2-N,3-O-bis[(3R)-3-hydroxyacyl]-alpha-D-glucosamine + holo-[ACP] + H(+) [RHEA:53836]
